A KEGG organism pathway
Organism: Kiritimatiella glycovorans (Prokaryotes > Bacteria > Kiritimatiellota > Kiritimatiella)
Genes are placed on KEGG's reference pathway by orthology. The organism may not use every step.

## Reaction sequence 1 (genes listed for only part of it)
Step 1: 5-Phospho-alpha-D-ribose 1-diphosphate + L-Glutamine => 5-Phosphoribosylamine. 5-Phosphoribosylamine + Diphosphate + L-Glutamate <=> L-Glutamine + 5-Phospho-alpha-D-ribose 1-diphosphate + H2O (R01072, EC 2.4.2.14). Catalysed by amidophosphoribosyltransferase: purF_1 (L21SP4_00762), purF_2 (L21SP4_00874).
Step 2: 5-Phosphoribosylamine => 5'-Phosphoribosylglycinamide. ATP + 5-Phosphoribosylamine + Glycine <=> ADP + Orthophosphate + 5'-Phosphoribosylglycinamide (R04144, EC 6.3.4.13). Catalysed by phosphoribosylamine---glycine ligase: purD (L21SP4_01849).
Step 3: 5'-Phosphoribosylglycinamide => 5'-Phosphoribosyl-N-formylglycinamide. 10-Formyltetrahydrofolate + 5'-Phosphoribosylglycinamide <=> Tetrahydrofolate + 5'-Phosphoribosyl-N-formylglycinamide (R04325, EC 2.1.2.2). Catalysed by phosphoribosylglycinamide formyltransferase 1: purN (L21SP4_02116).
Step 4: 5'-Phosphoribosyl-N-formylglycinamide => 2-(Formamido)-N1-(5'-phosphoribosyl)acetamidine. ATP + 5'-Phosphoribosyl-N-formylglycinamide + L-Glutamine + H2O <=> ADP + Orthophosphate + 2-(Formamido)-N1-(5'-phosphoribosyl)acetamidine + L-Glutamate (R04463, EC 6.3.5.3). Catalysed by phosphoribosylformylglycinamidine synthase subunit PurQ / glutaminase: purL_1 (L21SP4_01820); phosphoribosylformylglycinamidine synthase subunit PurSL: purL_2 (L21SP4_01823).
Step 5: 2-(Formamido)-N1-(5'-phosphoribosyl)acetamidine => Aminoimidazole ribotide. ATP + 2-(Formamido)-N1-(5'-phosphoribosyl)acetamidine <=> ADP + Orthophosphate + Aminoimidazole ribotide (R04208, EC 6.3.3.1). Catalysed by phosphoribosylformylglycinamidine cyclo-ligase: purM (L21SP4_01077).
Step 6: Aminoimidazole ribotide => 5-Carboxyamino-1-(5-phospho-D-ribosyl)imidazole. Reaction R07404. No gene is listed for this step.
Step 7: 5-Carboxyamino-1-(5-phospho-D-ribosyl)imidazole <=> 1-(5-Phospho-D-ribosyl)-5-amino-4-imidazolecarboxylate (R07405, EC 5.4.99.18). Catalysed by 5-(carboxyamino)imidazole ribonucleotide mutase: purE (L21SP4_01850).
Step 8: 1-(5-Phospho-D-ribosyl)-5-amino-4-imidazolecarboxylate <=> 1-(5'-Phosphoribosyl)-5-amino-4-(N-succinocarboxamide)-imidazole. ATP + 1-(5-Phospho-D-ribosyl)-5-amino-4-imidazolecarboxylate + L-Aspartate <=> ADP + Orthophosphate + 1-(5'-Phosphoribosyl)-5-amino-4-(N-succinocarboxamide)-imidazole (R04591, EC 6.3.2.6). Catalysed by phosphoribosylaminoimidazole-succinocarboxamide synthase: purC (L21SP4_01032).
Step 9: 1-(5'-Phosphoribosyl)-5-amino-4-(N-succinocarboxamide)-imidazole <=> 1-(5'-Phosphoribosyl)-5-amino-4-imidazolecarboxamide. 1-(5'-Phosphoribosyl)-5-amino-4-(N-succinocarboxamide)-imidazole <=> Fumarate + 1-(5'-Phosphoribosyl)-5-amino-4-imidazolecarboxamide (R04559, EC 4.3.2.2). Catalysed by adenylosuccinate lyase: purB (L21SP4_00016).
Step 10: 1-(5'-Phosphoribosyl)-5-amino-4-imidazolecarboxamide => 1-(5'-Phosphoribosyl)-5-formamido-4-imidazolecarboxamide. 10-Formyltetrahydrofolate + 1-(5'-Phosphoribosyl)-5-amino-4-imidazolecarboxamide <=> Tetrahydrofolate + 1-(5'-Phosphoribosyl)-5-formamido-4-imidazolecarboxamide (R04560, EC 2.1.2.3). Catalysed by phosphoribosylaminoimidazolecarboxamide formyltransferase / IMP cyclohydrolase: purH (L21SP4_01826).
Step 11: 1-(5'-Phosphoribosyl)-5-formamido-4-imidazolecarboxamide <=> IMP. IMP + H2O <=> 1-(5'-Phosphoribosyl)-5-formamido-4-imidazolecarboxamide (R01127, EC 3.5.4.10). Catalysed by phosphoribosylaminoimidazolecarboxamide formyltransferase / IMP cyclohydrolase: purH.

## Reaction sequence 2 (genes listed for only part of it)
Step 1: IMP => Xanthosine 5'-phosphate. IMP + NAD+ + H2O <=> Xanthosine 5'-phosphate + NADH + H+ (R01130, EC 1.1.1.205). Catalysed by IMP dehydrogenase: guaB_2 (L21SP4_01770).
Step 2: Xanthosine 5'-phosphate => GMP. ATP + Xanthosine 5'-phosphate + Ammonia <=> AMP + Diphosphate + GMP (R01230, EC 6.3.5.2). Catalysed by GMP synthase (glutamine-hydrolysing): guaA (L21SP4_00885). Alternatively: ATP + Xanthosine 5'-phosphate + L-Glutamine + H2O <=> AMP + Diphosphate + GMP + L-Glutamate (R01231, EC 6.3.5.2). Catalysed by GMP synthase (glutamine-hydrolysing): guaA.
Step 3: GMP <=> GDP. ATP + GMP <=> ADP + GDP (R00332, EC 2.7.4.8). Catalysed by guanylate kinase: gmk_1 (L21SP4_00204), gmk_2 (L21SP4_00523), gmk_3 (L21SP4_01362).
Step 4: GDP <=> GTP. Reaction R00330. No gene is listed for this step.

## Reaction sequence 3 (genes listed for only part of it)
Step 1: IMP => N6-(1,2-Dicarboxyethyl)-AMP. GTP + IMP + L-Aspartate <=> GDP + Orthophosphate + N6-(1,2-Dicarboxyethyl)-AMP (R01135, EC 6.3.4.4). Catalysed by adenylosuccinate synthase: purA (L21SP4_02360).
Step 2: N6-(1,2-Dicarboxyethyl)-AMP => AMP. N6-(1,2-Dicarboxyethyl)-AMP <=> Fumarate + AMP (R01083, EC 4.3.2.2). Catalysed by adenylosuccinate lyase: purB.
Step 3: AMP <=> ADP. ATP + AMP <=> 2 ADP (R00127, EC 2.7.4.3). Catalysed by adenylate kinase: adk (L21SP4_01695).
Step 4: ADP <=> ATP. Reaction R00331. No gene is listed for this step.

## Reaction sequence 4 (genes listed for only part of it)
Step 1: GMP => Guanosine. GMP + H2O <=> Guanosine + Orthophosphate (R01227, EC 3.1.3.5). Catalysed by 5'-nucleotidase: nagD (L21SP4_02049); 5'/3'-nucleotidase: surE (L21SP4_01491).
Step 2: Guanosine <=> Guanine. Guanosine + Orthophosphate <=> Guanine + alpha-D-Ribose 1-phosphate (R02147, EC 2.4.2.1). Catalysed by purine-nucleoside phosphorylase: punA (L21SP4_02436).
Step 3: Guanine => Xanthine. Guanine + H2O <=> Xanthine + Ammonia (R01676, EC 3.5.4.3). Catalysed by guanine deaminase: guaD (L21SP4_00331).
Step 4: Xanthine => Urate. Reaction R02103 or R02107. No gene is listed for this step.

## Further reactions
* IMP => Inosine. IMP + H2O <=> Inosine + Orthophosphate (R01126, EC 3.1.3.5). Catalysed by 5'-nucleotidase: nagD; 5'/3'-nucleotidase: surE.
* AMP => Adenosine. AMP + H2O <=> Adenosine + Orthophosphate (R00183, EC 3.1.3.5). Catalysed by 5'-nucleotidase: nagD; 5'/3'-nucleotidase: surE.
* Inosine <=> Hypoxanthine. Inosine + Orthophosphate <=> Hypoxanthine + alpha-D-Ribose 1-phosphate (R01863, EC 2.4.2.1). Catalysed by purine-nucleoside phosphorylase: punA.
* D-Ribose 5-phosphate => 5-Phospho-alpha-D-ribose 1-diphosphate. ATP + D-Ribose 5-phosphate <=> AMP + 5-Phospho-alpha-D-ribose 1-diphosphate (R01049, EC 2.7.6.1). Catalysed by ribose-phosphate pyrophosphokinase: prs (L21SP4_01188).
* 1-(5'-Phosphoribosyl)-5-amino-4-imidazolecarboxamide <=> 5-Amino-4-imidazolecarboxyamide. 1-(5'-Phosphoribosyl)-5-amino-4-imidazolecarboxamide + Diphosphate <=> 5-Amino-4-imidazolecarboxyamide + 5-Phospho-alpha-D-ribose 1-diphosphate (R04378, EC 2.4.2.7). Catalysed by adenine phosphoribosyltransferase: apt (L21SP4_01986).
* Hypoxanthine => IMP. IMP + Diphosphate <=> Hypoxanthine + 5-Phospho-alpha-D-ribose 1-diphosphate (R01132, EC 2.4.2.8). Catalysed by hypoxanthine phosphoribosyltransferase: hpt (L21SP4_00527).
* Adenine <=> Deoxyadenosine. Deoxyadenosine + Orthophosphate <=> Adenine + 2-Deoxy-D-ribose 1-phosphate (R02557, EC 2.4.2.1). Catalysed by purine-nucleoside phosphorylase: punA.
* dAMP <=> dADP. ATP + dAMP <=> ADP + dADP (R01547, EC 2.7.4.3). Catalysed by adenylate kinase: adk.
* dAMP <=> Deoxyadenosine. dAMP + H2O <=> Deoxyadenosine + Orthophosphate (R02088, EC 3.1.3.5). Catalysed by 5'-nucleotidase: nagD; 5'/3'-nucleotidase: surE.
* Deoxyinosine <=> Hypoxanthine. Deoxyinosine + Orthophosphate <=> Hypoxanthine + 2-Deoxy-D-ribose 1-phosphate (R02748, EC 2.4.2.1). Catalysed by purine-nucleoside phosphorylase: punA.
* AMP <=> Adenine. AMP + Diphosphate <=> Adenine + 5-Phospho-alpha-D-ribose 1-diphosphate (R00190, EC 2.4.2.7). Catalysed by adenine phosphoribosyltransferase: apt.
* Adenosine <=> Adenine. Adenosine + Orthophosphate <=> Adenine + alpha-D-Ribose 1-phosphate (R01561, EC 2.4.2.1). Catalysed by purine-nucleoside phosphorylase: punA.
* Xanthine => Xanthosine 5'-phosphate. Xanthosine 5'-phosphate + Diphosphate <=> Xanthine + 5-Phospho-alpha-D-ribose 1-diphosphate (R02142, EC 2.4.2.8). Catalysed by hypoxanthine phosphoribosyltransferase: hpt.
* Xanthosine 5'-phosphate => Xanthosine. Xanthosine 5'-phosphate + H2O <=> Xanthosine + Orthophosphate (R02719, EC 3.1.3.5). Catalysed by 5'-nucleotidase: nagD; 5'/3'-nucleotidase: surE.
* Xanthosine <=> Xanthine. Xanthosine + Orthophosphate <=> Xanthine + alpha-D-Ribose 1-phosphate (R02297, EC 2.4.2.1). Catalysed by purine-nucleoside phosphorylase: punA.
* ADP => P1,P4-Bis(5'-adenosyl)tetraphosphate. ADP + ATP <=> Orthophosphate + P1,P4-Bis(5'-adenosyl)tetraphosphate (R00126, EC 2.7.7.53). Catalysed by ATP adenylyltransferase: L21SP4_01059.
* ATP => 3',5'-Cyclic AMP. ATP <=> 3',5'-Cyclic AMP + Diphosphate (R00089, EC 4.6.1.1). Catalysed by adenylate cyclase: cyaB (L21SP4_01616), L21SP4_02121.
* ATP => dATP. ATP + Formate <=> dATP + CO2 + H2O (R11634, EC 1.1.98.6). Catalysed by ribonucleoside-triphosphate reductase (formate): nrdD (L21SP4_01313).
* Guanine => GMP. GMP + Diphosphate <=> Guanine + 5-Phospho-alpha-D-ribose 1-diphosphate (R01229, EC 2.4.2.8). Catalysed by hypoxanthine phosphoribosyltransferase: hpt.
* dGTP => dGMP. dGTP + H2O <=> dGMP + Diphosphate (R01855, EC 3.6.1.-). Catalysed by XTP/dITP diphosphohydrolase: L21SP4_02163.
* dGMP <=> Deoxyguanosine. dGMP + H2O <=> Deoxyguanosine + Orthophosphate (R01968, EC 3.1.3.5). Catalysed by 5'-nucleotidase: nagD; 5'/3'-nucleotidase: surE.
* dGMP <=> dGDP. ATP + dGMP <=> ADP + dGDP (R02090, EC 2.7.4.8). Catalysed by guanylate kinase: gmk_1, gmk_2, gmk_3.
* N6-Succino-2-amino-2'-deoxyadenylate => dZMP. N6-Succino-2-amino-2'-deoxyadenylate <=> dZMP + Fumarate (R12851, EC 4.3.2.2). Catalysed by adenylosuccinate lyase: purB.
* dZMP => dZDP. dZMP + ATP <=> dZDP + ADP (R12852, EC 2.7.4.8). Catalysed by guanylate kinase: gmk_1, gmk_2, gmk_3.
* Deoxyguanosine <=> Guanine. Deoxyguanosine + Orthophosphate <=> Guanine + 2-Deoxy-D-ribose 1-phosphate (R01969, EC 2.4.2.1). Catalysed by purine-nucleoside phosphorylase: punA.
* dGTP => Deoxyguanosine. dGTP + H2O <=> Deoxyguanosine + Triphosphate (R01856, EC 3.1.5.1). Catalysed by dGTPase: dgt (L21SP4_00011).
* Guanosine 3'-diphosphate 5'-triphosphate <=> Guanosine 3',5'-bis(diphosphate). Guanosine 3'-diphosphate 5'-triphosphate + H2O <=> Guanosine 3',5'-bis(diphosphate) + Orthophosphate (R03409, EC 3.6.1.11, 3.6.1.40). Catalysed by exopolyphosphatase / guanosine-5'-triphosphate,3'-diphosphate pyrophosphatase: ppx (L21SP4_01814).
* GTP => 3',5'-Cyclic GMP. GTP <=> 3',5'-Cyclic GMP + Diphosphate (R00434, EC 4.6.1.1). Catalysed by adenylate cyclase: cyaB, L21SP4_02121.
* GTP => dGTP. GTP + Formate <=> dGTP + CO2 + H2O (R11633, EC 1.1.98.6). Catalysed by ribonucleoside-triphosphate reductase (formate): nrdD.
* ITP => IMP. ITP + H2O <=> IMP + Diphosphate (R00720, EC 3.6.1.66). Catalysed by XTP/dITP diphosphohydrolase: L21SP4_02163.
* ADP-ribose => D-Ribose 5-phosphate. ADP-ribose + H2O <=> AMP + D-Ribose 5-phosphate (R01054, EC 3.6.1.13, 3.6.1.-). Catalysed by ADP-ribose diphosphatase: nudF (L21SP4_00109).
* XTP => Xanthosine 5'-phosphate. XTP + H2O <=> Xanthosine 5'-phosphate + Diphosphate (R02720, EC 3.6.1.66). Catalysed by XTP/dITP diphosphohydrolase: L21SP4_02163.
* dITP => 2'-Deoxyinosine 5'-phosphate. dITP + H2O <=> 2'-Deoxyinosine 5'-phosphate + Diphosphate (R03531, EC 3.6.1.66). Catalysed by XTP/dITP diphosphohydrolase: L21SP4_02163.
* 2',3'-Cyclic AMP => 3'-AMP. 2',3'-Cyclic AMP + H2O <=> 3'-AMP (R03537, EC 3.1.4.16). Catalysed by 2',3'-cyclic-nucleotide 2'-phosphodiesterase: L21SP4_01267.
* 3'-AMP => Adenosine. 3'-AMP + H2O <=> Adenosine + Orthophosphate (R01562, EC 3.1.3.6). Catalysed by 5'/3'-nucleotidase: surE.
* 2',3'-Cyclic GMP => Guanosine 3'-phosphate. 2',3'-Cyclic GMP + H2O <=> Guanosine 3'-phosphate (R05135, EC 3.1.4.16). Catalysed by 2',3'-cyclic-nucleotide 2'-phosphodiesterase: L21SP4_01267.
* Guanosine 3'-phosphate => Guanosine. Guanosine 3'-phosphate + H2O <=> Guanosine + Orthophosphate (R02148, EC 3.1.3.6). Catalysed by 5'/3'-nucleotidase: surE.
* Sulfate => Adenylyl sulfate. ATP + Sulfate <=> Diphosphate + Adenylyl sulfate (R00529, EC 2.7.7.4). Catalysed by sulfate adenylyltransferase: sat_cysC (L21SP4_02316).
* Adenylyl sulfate => P1,P4-Bis(5'-adenosyl)tetraphosphate. Adenylyl sulfate + ATP <=> Sulfate + P1,P4-Bis(5'-adenosyl)tetraphosphate (R01618, EC 2.7.7.53). Catalysed by ATP adenylyltransferase: L21SP4_01059.

The pathway described above: Purine metabolism - Kiritimatiella glycovorans
KEGG pathway vbl00230
Class: Metabolism > Nucleotide metabolism

## Modules complete in this genome
* PRPP biosynthesis, ribose-5P => PRPP (M00005)
